L-arginine degradation II (AST pathway)

Organism: Pseudomonas fluorescens SBW25
Source: PFLU216595Cyc 22.5 (computationally predicted pathway/genome database)

Identifier: AST-PWY
Synonyms: L-arginine succinyltransferase pathway; AST pathway; ammonia-producing L-arginine catabolic pathway; L-arginine catabolism
Pathway class: L-arginine Degradation
Linked pathways: N2-succinyl-L-ornithine -> L-ornithine + succinyl-CoA => H+ + N2-succinyl-L-ornithine + coenzyme A
Evidence: computational

Steps:
1. L-arginine + succinyl-CoA => H+ + N2-succinyl-L-arginine + coenzyme A (EC 2.3.1.109; ARGININE-N-SUCCINYLTRANSFERASE-RXN)
   enzyme: arginine/ornithine succinyltransferase subunit alpha, encoded by aruF (PFLU_RS23310)
   enzyme: arginine N-succinyltransferase, encoded by astA (PFLU_RS23305)
2. 2 H+ + N2-succinyl-L-arginine + 2 H2O => 2 ammonium + N2-succinyl-L-ornithine + CO2 (EC 3.5.3.23; SUCCARGDIHYDRO-RXN)
   enzyme: N-succinylarginine dihydrolase, encoded by astB (PFLU_RS23295); evidence: computational, PMID 15189570
3. N2-succinyl-L-ornithine + 2-oxoglutarate <=> L-glutamate + N2-succinyl-L-glutamate 5-semialdehyde (EC 2.6.1.81; SUCCORNTRANSAM-RXN)
   enzyme: succinylornithine transaminase, encoded by PFLU_RS23315; evidence: computational, PMID 15189570
4. N2-succinyl-L-glutamate 5-semialdehyde + NAD+ + H2O => N2-succinylglutamate + NADH + 2 H+ (EC 1.2.1.71; SUCCGLUALDDEHYD-RXN)
   enzyme: N-succinylglutamate 5-semialdehyde dehydrogenase, encoded by astD (PFLU_RS23300)
5. N2-succinylglutamate + H2O => L-glutamate + succinate (EC 3.5.1.96; SUCCGLUDESUCC-RXN)
   enzyme: succinylglutamate desuccinylase, encoded by astE (PFLU_RS23285)

Genes (6): aruF, astA, astB, PFLU_RS23315, astD, astE
